FAD biosynthesis in Triticum aestivum

Class: Cofactor biosynthesis. Proteins placed by automatic annotation (unreviewed entries).

Other members. Genes: LOC123103602 (A0A3B6KF98), LOC123111818 (A0A3B6LLK1), LOC123121374 (A0A3B6MR15)
